Organism: Micromonospora craterilacus. Proteins placed by automatic annotation (unreviewed entries).

Member: tRNA (guanine(46)-N(7))-methyltransferase (EC 2.1.1.33). Genes: trmB (C1I95_31000, A0A2W2DAT6)
  guanosine(46) in tRNA + S-adenosyl-L-methionine = N(7)-methylguanosine(46) in tRNA + S-adenosyl-L-homocysteine [RHEA:42708]

Pathway: N(7)-methylguanine-tRNA biosynthesis (trna modification) in Micromonospora craterilacus.
